Urea cycle in Sinorhizobium terangae

Class: Nitrogen metabolism. Proteins placed by automatic annotation (unreviewed entries).

Sub-pathway: L-ornithine and urea from L-arginine
Step 1 of 1: arginase (EC 3.5.3.1). Genes: rocF (GHK62_01830, A0A6N7L8B0)
  L-arginine + H2O = urea + L-ornithine [RHEA:20569]
